A KEGG organism pathway
Organism: Elizabethkingia ursingii (Prokaryotes > Bacteria > Bacteroidota > Elizabethkingia)
Derived from the reference map by orthology, which does not show that the pathway is active here.

Reactions:
  Taurine => 5-L-Glutamyl-taurine. (5-L-Glutamyl)-peptide + Taurine <=> Peptide + 5-L-Glutamyl-taurine (R01687, EC 2.3.2.2). Catalysed by gamma-glutamyltranspeptidase / glutathione hydrolase: BBD34_16205.
  L-Alanine <=> Pyruvate. L-Alanine + NAD+ + H2O <=> Pyruvate + Ammonia + NADH + H+ (R00396, EC 1.4.1.1). Catalysed by alanine dehydrogenase: BBD34_03535.

The pathway described above: Taurine and hypotaurine metabolism - Elizabethkingia ursingii
KEGG pathway ego00430
Class: Metabolism > Metabolism of other amino acids
